Hopanoid biosynthesis in Methylobacterium gnaphalii

Class: Secondary metabolite biosynthesis. Proteins placed by automatic annotation (unreviewed entries).

Other members. Genes: shc (MGN01_11660, A0A512JH91)
